A KEGG organism pathway
Organism: Aeromonas encheleia (Prokaryotes > Bacteria > other Gammaproteobacteria > Aeromonas)
Projected from a reference pathway through KEGG orthologs, so not all of it need apply to this organism.

Reactions:
5-Carboxy-2-pentenoyl-CoA => (3S)-3-Hydroxyadipyl-CoA. 5-Carboxy-2-pentenoyl-CoA + H2O <=> (3S)-3-Hydroxyadipyl-CoA (R06942, EC 4.2.1.17). Catalysed by 3-hydroxyacyl-CoA dehydrogenase / enoyl-CoA hydratase / 3-hydroxybutyryl-CoA epimerase: fadJ (NCTC12917_02024); 3-hydroxyacyl-CoA dehydrogenase / enoyl-CoA hydratase / 3-hydroxybutyryl-CoA epimerase / enoyl-CoA isomerase: fadB (NCTC12917_04138).
(3S)-3-Hydroxyadipyl-CoA => 3-Oxoadipyl-CoA. (3S)-3-Hydroxyadipyl-CoA + NAD+ <=> 3-Oxoadipyl-CoA + NADH + H+ (R06941, EC 1.1.1.35). Catalysed by 3-hydroxyacyl-CoA dehydrogenase / enoyl-CoA hydratase / 3-hydroxybutyryl-CoA epimerase: fadJ; 3-hydroxyacyl-CoA dehydrogenase / enoyl-CoA hydratase / 3-hydroxybutyryl-CoA epimerase / enoyl-CoA isomerase: fadB.

The pathway described above: Caprolactam degradation - Aeromonas encheleia
KEGG pathway ael00930
Class: Metabolism > Xenobiotics biodegradation and metabolism
